L-cysteine biosynthesis in Neomicrococcus aestuarii

Class: Amino-acid biosynthesis. Proteins placed by automatic annotation (unreviewed entries).

Sub-pathway: L-cysteine from L-homocysteine and L-serine
Step 1 of 2: cystathionine beta-synthase (EC 4.2.1.22). Genes: BHE16_11170 (A0A1L2ZQN6)
  L-homocysteine + L-serine = L,L-cystathionine + H2O [RHEA:10112]
